Thiamine diphosphate biosynthesis in Neorickettsia helminthoeca str. Oregon

Class: Cofactor biosynthesis. Proteins placed by automatic annotation (unreviewed entries).

Member: thiazole synthase (EC 2.8.1.10). Genes: thiG (NHE_0456, X5HLU4)
  [ThiS sulfur-carrier protein]-C-terminal-Gly-aminoethanethioate + 2-iminoacetate + 1-deoxy-D-xylulose 5-phosphate = [ThiS sulfur-carrier protein]-C-terminal Gly-Gly + 2-[(2R,5Z)-2-carboxy-4-methylthiazol-5(2H)-ylidene]ethyl phosphate + 2 H2O + H(+) [RHEA:26297]
Other members. Genes: thiD (NHE_0909, X5H562)
